Organism: Cucumis sativus
Source: MapMan bin assignment (MapMan store resource 536)

Genes assigned to this bin (2):
- csav3_1g003530
- csav3_6g044610

MapMan bin: Cytoskeleton organisation > microtubular network > Kinesin microtubule-based motor protein activities > motor protein (Kinesin-8)
Identifier: 20.1.3.7
Parent bin: Cytoskeleton organisation > microtubular network > Kinesin microtubule-based motor protein activities
